Regulon: LOC107788580 targets (part 2 of 2)
Species: Nicotiana tabacum
Database: PlantRegMap

Genes with the motif in their promoter, continued:
LOC107796622, LOC107796657, LOC107796693, LOC107796729, LOC107796746, LOC107796749, LOC107796751, LOC107796761, LOC107796780, LOC107796790, LOC107796792, LOC107796829, LOC107796837, LOC107796864, LOC107796939, LOC107796989, LOC107797012, LOC107797028, LOC107797047, LOC107797097, LOC107797107, LOC107797162, LOC107797187, LOC107797219, LOC107797247,
LOC107797259, LOC107797290, LOC107797315, LOC107797350, LOC107797351, LOC107797589, LOC107797659, LOC107797692, LOC107797708, LOC107797716, LOC107797806, LOC107797841, LOC107797911, LOC107797915, LOC107797942, LOC107798078, LOC107798117, LOC107798173, LOC107798226, LOC107798247, LOC107798311, LOC107798381, LOC107798386, LOC107798399, LOC107798408,
LOC107798420, LOC107798440, LOC107798460, LOC107798467, LOC107798475, LOC107798480, LOC107798500, LOC107798503, LOC107798510, LOC107798519, LOC107798539, LOC107798547, LOC107798560, LOC107798697, LOC107798725, LOC107798731, LOC107798808, LOC107798837, LOC107798871, LOC107798977, LOC107798987, LOC107799015, LOC107799056, LOC107799067, LOC107799111,
LOC107799127, LOC107799180, LOC107799213, LOC107799226, LOC107799227, LOC107799339, LOC107799350, LOC107799375, LOC107799392, LOC107799397, LOC107799412, LOC107799467, LOC107799473, LOC107799545, LOC107799554, LOC107799562, LOC107799564, LOC107799576, LOC107799581, LOC107799584, LOC107799616, LOC107799694, LOC107799742, LOC107799812, LOC107799879,
LOC107799955, LOC107799964, LOC107799975, LOC107799995, LOC107800018, LOC107800073, LOC107800075, LOC107800140, LOC107800211, LOC107800239, LOC107800265, LOC107800274, LOC107800276, LOC107800443, LOC107800609, LOC107800619, LOC107800623, LOC107800640, LOC107800641, LOC107800674, LOC107800704, LOC107800709, LOC107800738, LOC107800741, LOC107800745,
LOC107800754, LOC107800793, LOC107800870, LOC107800872, LOC107800909, LOC107800985, LOC107800988, LOC107801006, LOC107801011, LOC107801056, LOC107801075, LOC107801109, LOC107801111, LOC107801218, LOC107801244, LOC107801293, LOC107801298, LOC107801300, LOC107801460, LOC107801529, LOC107801583, LOC107801604, LOC107801630, LOC107801746, LOC107801793,
LOC107801816, LOC107801879, LOC107801900, LOC107801947, LOC107801966, LOC107802002, LOC107802022, LOC107802024, LOC107802075, LOC107802077, LOC107802079, LOC107802091, LOC107802184, LOC107802196, LOC107802214, LOC107802267, LOC107802273, LOC107802372, LOC107802426, LOC107802445, LOC107802451, LOC107802452, LOC107802504, LOC107802552, LOC107802586,
LOC107802588, LOC107802684, LOC107802706, LOC107802723, LOC107802770, LOC107802858, LOC107803001, LOC107803127, LOC107803135, LOC107803153, LOC107803169, LOC107803180, LOC107803236, LOC107803256, LOC107803262, LOC107803291, LOC107803442, LOC107803463, LOC107803525, LOC107803544, LOC107803593, LOC107803605, LOC107803712, LOC107803714, LOC107803751,
LOC107803812, LOC107803830, LOC107803878, LOC107803939, LOC107803948, LOC107804015, LOC107804027, LOC107804037, LOC107804091, LOC107804146, LOC107804220, LOC107804246, LOC107804253, LOC107804310, LOC107804349, LOC107804353, LOC107804382, LOC107804414, LOC107804428, LOC107804456, LOC107804519, LOC107804549, LOC107804597, LOC107804613, LOC107804665,
LOC107804699, LOC107804708, LOC107804713, LOC107804717, LOC107804737, LOC107804747, LOC107804811, LOC107804833, LOC107804859, LOC107804898, LOC107804936, LOC107804943, LOC107804993, LOC107805027, LOC107805035, LOC107805047, LOC107805102, LOC107805103, LOC107805108, LOC107805110, LOC107805158, LOC107805182, LOC107805185, LOC107805233, LOC107805253,
LOC107805262, LOC107805298, LOC107805340, LOC107805416, LOC107805444, LOC107805451, LOC107805492, LOC107805542, LOC107805584, LOC107805678, LOC107805716, LOC107805732, LOC107805765, LOC107805768, LOC107805769, LOC107805885, LOC107805912, LOC107805938, LOC107806009, LOC107806042, LOC107806074, LOC107806099, LOC107806101, LOC107806132, LOC107806189,
LOC107806205, LOC107806226, LOC107806261, LOC107806263, LOC107806289, LOC107806296, LOC107806344, LOC107806371, LOC107806390, LOC107806393, LOC107806403, LOC107806478, LOC107806521, LOC107806567, LOC107806592, LOC107806602, LOC107806612, LOC107806663, LOC107806843, LOC107806844, LOC107806854, LOC107806886, LOC107806902, LOC107806952, LOC107806959,
LOC107806996, LOC107807055, LOC107807170, LOC107807238, LOC107807270, LOC107807305, LOC107807341, LOC107807352, LOC107807373, LOC107807444, LOC107807500, LOC107807504, LOC107807532, LOC107807576, LOC107807588, LOC107807624, LOC107807639, LOC107807646, LOC107807713, LOC107807734, LOC107807770, LOC107807815, LOC107807849, LOC107807899, LOC107807903,
LOC107807966, LOC107807967, LOC107808017, LOC107808023, LOC107808026, LOC107808115, LOC107808121, LOC107808122, LOC107808133, LOC107808140, LOC107808182, LOC107808208, LOC107808234, LOC107808293, LOC107808332, LOC107808372, LOC107808398, LOC107808414, LOC107808457, LOC107808550, LOC107808589, LOC107808603, LOC107808679, LOC107808681, LOC107808682,
LOC107808756, LOC107808798, LOC107808800, LOC107808821, LOC107808864, LOC107808984, LOC107809048, LOC107809056, LOC107809108, LOC107809111, LOC107809117, LOC107809132, LOC107809139, LOC107809274, LOC107809278, LOC107809337, LOC107809351, LOC107809381, LOC107809415, LOC107809473, LOC107809482, LOC107809483, LOC107809571, LOC107809592, LOC107809599,
LOC107809607, LOC107809636, LOC107809676, LOC107809699, LOC107809741, LOC107809838, LOC107809935, LOC107809987, LOC107809988, LOC107809998, LOC107810078, LOC107810131, LOC107810180, LOC107810190, LOC107810265, LOC107810281, LOC107810317, LOC107810354, LOC107810404, LOC107810418, LOC107810507, LOC107810557, LOC107810575, LOC107810655, LOC107810674,
LOC107810727, LOC107810736, LOC107810737, LOC107810858, LOC107811001, LOC107811005, LOC107811119, LOC107811130, LOC107811131, LOC107811165, LOC107811187, LOC107811199, LOC107811223, LOC107811230, LOC107811299, LOC107811369, LOC107811387, LOC107811625, LOC107811654, LOC107811750, LOC107811773, LOC107811783, LOC107811794, LOC107811800, LOC107811822,
LOC107811829, LOC107811856, LOC107811872, LOC107811888, LOC107811913, LOC107811916, LOC107811932, LOC107812014, LOC107812073, LOC107812103, LOC107812144, LOC107812193, LOC107812208, LOC107812214, LOC107812228, LOC107812284, LOC107812315, LOC107812317, LOC107812355, LOC107812382, LOC107812406, LOC107812424, LOC107812431, LOC107812458, LOC107812632,
LOC107812667, LOC107812673, LOC107812686, LOC107812797, LOC107812850, LOC107812973, LOC107812982, LOC107813003, LOC107813013, LOC107813098, LOC107813121, LOC107813145, LOC107813228, LOC107813234, LOC107813250, LOC107813263, LOC107813337, LOC107813389, LOC107813396, LOC107813406, LOC107813452, LOC107813460, LOC107813498, LOC107813574, LOC107813615,
LOC107813643, LOC107813689, LOC107813713, LOC107813761, LOC107813794, LOC107813840, LOC107813892, LOC107813893, LOC107813902, LOC107813908, LOC107813920, LOC107813944, LOC107813958, LOC107813972, LOC107814100, LOC107814158, LOC107814190, LOC107814488, LOC107814489, LOC107814513, LOC107814530, LOC107814583, LOC107814645, LOC107814710, LOC107814750,
LOC107814764, LOC107814791, LOC107814796, LOC107814877, LOC107814947, LOC107814967, LOC107814986, LOC107815026, LOC107815044, LOC107815126, LOC107815157, LOC107815158, LOC107815267, LOC107815275, LOC107815312, LOC107815316, LOC107815330, LOC107815331, LOC107815348, LOC107815381, LOC107815396, LOC107815410, LOC107815432, LOC107815456, LOC107815580,
LOC107815651, LOC107815665, LOC107815680, LOC107815692, LOC107815704, LOC107815751, LOC107815755, LOC107815797, LOC107815811, LOC107815812, LOC107815830, LOC107815866, LOC107815878, LOC107815884, LOC107815961, LOC107815982, LOC107815984, LOC107816011, LOC107816017, LOC107816070, LOC107816076, LOC107816122, LOC107816127, LOC107816161, LOC107816169,
LOC107816189, LOC107816217, LOC107816264, LOC107816279, LOC107816300, LOC107816422, LOC107816484, LOC107816512, LOC107816526, LOC107816530, LOC107816547, LOC107816548, LOC107816583, LOC107816600, LOC107816611, LOC107816639, LOC107816709, LOC107816757, LOC107816814, LOC107816901, LOC107816922, LOC107816925, LOC107816928, LOC107816987, LOC107817037,
LOC107817063, LOC107817089, LOC107817156, LOC107817168, LOC107817320, LOC107817352, LOC107817370, LOC107817393, LOC107817399, LOC107817431, LOC107817445, LOC107817545, LOC107817596, LOC107817604, LOC107817607, LOC107817640, LOC107817685, LOC107817699, LOC107817703, LOC107817753, LOC107817760, LOC107817774, LOC107817775, LOC107817790, LOC107817793,
LOC107817819, LOC107817856, LOC107817995, LOC107818049, LOC107818058, LOC107818107, LOC107818180, LOC107818186, LOC107818256, LOC107818267, LOC107818281, LOC107818293, LOC107818337, LOC107818438, LOC107818503, LOC107818536, LOC107818544, LOC107818546, LOC107818711, LOC107818734, LOC107818762, LOC107818785, LOC107818807, LOC107818825, LOC107818985,
LOC107819001, LOC107819016, LOC107819068, LOC107819106, LOC107819109, LOC107819158, LOC107819174, LOC107819224, LOC107819305, LOC107819394, LOC107819402, LOC107819433, LOC107819446, LOC107819469, LOC107819547, LOC107819577, LOC107819582, LOC107819611, LOC107819661, LOC107819791, LOC107819795, LOC107819841, LOC107819890, LOC107819906, LOC107819957,
LOC107819976, LOC107820046, LOC107820047, LOC107820065, LOC107820120, LOC107820147, LOC107820164, LOC107820181, LOC107820193, LOC107820220, LOC107820232, LOC107820471, LOC107820486, LOC107820541, LOC107820572, LOC107820595, LOC107820615, LOC107820619, LOC107820721, LOC107820748, LOC107820769, LOC107820871, LOC107820876, LOC107820908, LOC107820914,
LOC107820942, LOC107820988, LOC107821000, LOC107821028, LOC107821029, LOC107821081, LOC107821161, LOC107821174, LOC107821193, LOC107821272, LOC107821336, LOC107821359, LOC107821371, LOC107821372, LOC107821393, LOC107821446, LOC107821450, LOC107821480, LOC107821515, LOC107821611, LOC107821668, LOC107821869, LOC107821948, LOC107821952, LOC107822001,
LOC107822028, LOC107822048, LOC107822059, LOC107822076, LOC107822105, LOC107822127, LOC107822128, LOC107822162, LOC107822205, LOC107822237, LOC107822275, LOC107822318, LOC107822394, LOC107822422, LOC107822509, LOC107822530, LOC107822634, LOC107822684, LOC107822704, LOC107822715, LOC107822772, LOC107822804, LOC107822857, LOC107822896, LOC107822929,
LOC107822977, LOC107822994, LOC107823059, LOC107823065, LOC107823140, LOC107823182, LOC107823199, LOC107823215, LOC107823259, LOC107823326, LOC107823366, LOC107823371, LOC107823388, LOC107823469, LOC107823514, LOC107823529, LOC107823551, LOC107823589, LOC107823632, LOC107823645, LOC107823666, LOC107823714, LOC107823812, LOC107823837, LOC107823840,
LOC107823869, LOC107823903, LOC107823933, LOC107823946, LOC107823949, LOC107823981, LOC107824038, LOC107824112, LOC107824209, LOC107824222, LOC107824257, LOC107824262, LOC107824273, LOC107824293, LOC107824399, LOC107824405, LOC107824465, LOC107824500, LOC107824511, LOC107824714, LOC107824730, LOC107824732, LOC107824754, LOC107824768, LOC107824825,
LOC107824883, LOC107824893, LOC107824905, LOC107824906, LOC107824912, LOC107824984, LOC107825002, LOC107825032, LOC107825052, LOC107825070, LOC107825078, LOC107825110, LOC107825177, LOC107825232, LOC107825310, LOC107825355, LOC107825359, LOC107825376, LOC107825383, LOC107825460, LOC107825486, LOC107825493, LOC107825496, LOC107825531, LOC107825543,
LOC107825544, LOC107825569, LOC107825606, LOC107825644, LOC107825649, LOC107825698, LOC107825699, LOC107825707, LOC107825749, LOC107825864, LOC107825884, LOC107825983, LOC107825986, LOC107825994, LOC107826167, LOC107826262, LOC107826283, LOC107826368, LOC107826379, LOC107826423, LOC107826432, LOC107826445, LOC107826466, LOC107826481, LOC107826484,
LOC107826488, LOC107826561, LOC107826667, LOC107826682, LOC107826698, LOC107826719, LOC107826795, LOC107826796, LOC107826832, LOC107826872, LOC107826875, LOC107826888, LOC107826916, LOC107826918, LOC107826927, LOC107826945, LOC107826961, LOC107827046, LOC107827121, LOC107827252, LOC107827256, LOC107827285, LOC107827361, LOC107827378, LOC107827444,
LOC107827509, LOC107827529, LOC107827557, LOC107827588, LOC107827590, LOC107827598, LOC107827646, LOC107827657, LOC107827695, LOC107827816, LOC107827821, LOC107827833, LOC107827835, LOC107827938, LOC107827941, LOC107827962, LOC107827970, LOC107828000, LOC107828037, LOC107828116, LOC107828147, LOC107828212, LOC107828225, LOC107828233, LOC107828266,
LOC107828303, LOC107828330, LOC107828399, LOC107828412, LOC107828465, LOC107828505, LOC107828516, LOC107828535, LOC107828548, LOC107828556, LOC107828571, LOC107828583, LOC107828606, LOC107828633, LOC107828635, LOC107828641, LOC107828788, LOC107828795, LOC107828845, LOC107828891, LOC107828893, LOC107828915, LOC107828958, LOC107829037, LOC107829041,
LOC107829043, LOC107829046, LOC107829054, LOC107829081, LOC107829129, LOC107829135, LOC107829161, LOC107829197, LOC107829205, LOC107829217, LOC107829220, LOC107829238, LOC107829258, LOC107829329, LOC107829361, LOC107829362, LOC107829364, LOC107829377, LOC107829514, LOC107829538, LOC107829542, LOC107829549, LOC107829553, LOC107829554, LOC107829667,
LOC107829676, LOC107829714, LOC107829776, LOC107829798, LOC107829813, LOC107829817, LOC107829826, LOC107829857, LOC107829882, LOC107829887, LOC107829906, LOC107829911, LOC107829929, LOC107829951, LOC107830005, LOC107830020, LOC107830052, LOC107830133, LOC107830157, LOC107830175, LOC107830190, LOC107830216, LOC107830222, LOC107830230, LOC107830231,
LOC107830279, LOC107830327, LOC107830332, LOC107830358, LOC107830391, LOC107830432, LOC107830438, LOC107830462, LOC107830503, LOC107830509, LOC107830540, LOC107830576, LOC107830578, LOC107830631, LOC107830652, LOC107830678, LOC107830685, LOC107830694, LOC107830705, LOC107830751, LOC107830761, LOC107830769, LOC107830834, LOC107830836, LOC107830890,
LOC107830905, LOC107831023, LOC107831026, LOC107831031, LOC107831038, LOC107831064, LOC107831153, LOC107831237, LOC107831241, LOC107831246, LOC107831252, LOC107831270, LOC107831296, LOC107831475, LOC107831493, LOC107831496, LOC107831511, LOC107831513, LOC107831583, LOC107831585, LOC107831646, LOC107831667, LOC107831668, LOC107831716, LOC107831730,
LOC107831755, LOC107831796, LOC107831826, LOC107831851, LOC107831855, LOC107831924, LOC107831927, LOC107831957, LOC107832001, LOC107832052, LOC107832069, LOC107832098, LOC107832143, LOC107832184, LOC107832249, LOC107832279, LOC107832402, LOC107832462, LOC107832469, LOC107832554, LOC107832615, LOC107832742, LOC107832770, LOC107832779, LOC107832793,
LOC107832805, LOC107832846, nad2, nad5, nad7, NitaCr106, NitaCr111, orf104b, orf116, orf119a, orf119c, orf120, orf120b, orf131b, orf138b, orf138c, orf147, orf161, orf162, orf166a, orf274, rps19, rps3, rrn18, TRNAD-GUC,
TRNAE-CUC, TRNAE-UUC, TRNAF-GAA, TRNAG-GCC, TRNAG-UCC, TRNAH-GUG, TRNAI-AAU, TRNAK-CUU, TRNAK-UUU, TRNAL-AAG, TRNAL-CAA, TRNAN-GUU, TRNAP-AGG, TRNAQ-UUG, TRNAR-CCU, TRNAS-CGA, TRNAS-GCU, TRNASTOP-UCA, TRNAV-AAC, TRNAW-CCA, TRNAY-GUA, trnC(gca), trnE(uuc), trnG(gcc), trnK(uuu),
trnM(cau), trnN(guu), trnP(ugg), trnS, trnW(cca), trnY(gua)
